Nicotinate and nicotinamide metabolism - Prauserella marina
KEGG pathway pmad00760
Organism: Prauserella marina (Prokaryotes > Bacteria > Actinomycetota > Prauserella)
The steps and any description are KEGG's general ones. This genome's genes are matched to them by orthology.
Class: Metabolism > Metabolism of cofactors and vitamins

NAD biosynthesis, aspartate => quinolinate => NAD (module M00115, complete in this genome)
1. L-Aspartate => Iminoaspartate. L-Aspartate + Oxygen <=> Iminoaspartate + Hydrogen peroxide (R00481, EC 1.4.3.16). Catalysed by L-aspartate oxidase: BAY61_08030.
2. Iminoaspartate => Quinolinate. Quinolinate + 2 H2O + Orthophosphate <=> Iminoaspartate + Glycerone phosphate (R04292, EC 2.5.1.72). Catalysed by quinolinate synthase: BAY61_08025.
3. Quinolinate => Nicotinate D-ribonucleotide. Nicotinate D-ribonucleotide + Diphosphate + CO2 <=> Quinolinate + 5-Phospho-alpha-D-ribose 1-diphosphate (R03348, EC 2.4.2.19). Catalysed by nicotinate-nucleotide pyrophosphorylase (carboxylating): BAY61_08035.
4. Nicotinate D-ribonucleotide <=> Deamino-NAD+. ATP + Nicotinate D-ribonucleotide <=> Diphosphate + Deamino-NAD+ (R03005, EC 2.7.7.18). Catalysed by nicotinate-nucleotide adenylyltransferase: BAY61_08890.
5. Deamino-NAD+ => NAD+. ATP + Deamino-NAD+ + L-Glutamine + H2O <=> AMP + Diphosphate + NAD+ + L-Glutamate (R00257, EC 6.3.5.1). Catalysed by NAD+ synthase (glutamine-hydrolysing): BAY61_04620.

Further reactions
Maleic acid <=> Fumarate (R01087, EC 5.2.1.1). Catalysed by maleate isomerase: BAY61_17765, BAY61_25710.
Succinate semialdehyde => Succinate. Succinate semialdehyde + NAD+ + H2O <=> Succinate + NADH + H+ (R00713, EC 1.2.1.16). Catalysed by succinate-semialdehyde dehydrogenase / glutarate-semialdehyde dehydrogenase: BAY61_09895, gabD2 (BAY61_10785), gabD (BAY61_14135), BAY61_18845, BAY61_25735.
Succinate semialdehyde => Succinate. Succinate semialdehyde + NADP+ + H2O <=> Succinate + NADPH + H+ (R00714, EC 1.2.1.16, 1.2.1.79). Catalysed by succinate-semialdehyde dehydrogenase / glutarate-semialdehyde dehydrogenase: BAY61_09895, gabD2, gabD, BAY61_18845, BAY61_25735.
Nicotinate D-ribonucleotide <=> Nicotinate. Nicotinate D-ribonucleotide + Diphosphate + ADP + Orthophosphate <=> Nicotinate + 5-Phospho-alpha-D-ribose 1-diphosphate + ATP + H2O + H+ (R01724, EC 6.3.4.21). Catalysed by nicotinate phosphoribosyltransferase: BAY61_25275.
Nicotinate D-ribonucleotide => Nicotinate D-ribonucleoside. Nicotinate D-ribonucleotide + H2O <=> Nicotinate D-ribonucleoside + Orthophosphate (R03346, EC 3.1.3.5). Catalysed by 5'-nucleotidase: BAY61_28005; 5'-nucleotidase / UDP-sugar diphosphatase: BAY61_26715.
Nicotinate D-ribonucleoside <=> Nicotinate. Nicotinate D-ribonucleoside + Orthophosphate <=> Nicotinate + alpha-D-Ribose 1-phosphate + H+ (R02295, EC 2.4.2.1). Catalysed by purine-nucleoside phosphorylase: BAY61_03600.
Deamino-NAD+ => Nicotinate D-ribonucleotide. Deamino-NAD+ + H2O <=> AMP + Nicotinate D-ribonucleotide (R03004, EC 3.6.1.22). Catalysed by NAD+ diphosphatase: BAY61_04425.
Nicotinamide => Nicotinate. Nicotinamide + H2O <=> Nicotinate + Ammonia (R01268, EC 3.5.1.19). Catalysed by nicotinamidase/pyrazinamidase: BAY61_25280.
NAD+ => Nicotinamide D-ribonucleotide. NAD+ + H2O <=> AMP + Nicotinamide D-ribonucleotide (R00103, EC 3.6.1.22). Catalysed by NAD+ diphosphatase: BAY61_04425.
Nicotinamide D-ribonucleotide <=> NAD+. ATP + Nicotinamide D-ribonucleotide <=> Diphosphate + NAD+ (R00137, EC 2.7.7.18). Catalysed by nicotinate-nucleotide adenylyltransferase: BAY61_08890.
NAD+ => NADP+. ATP + NAD+ <=> ADP + NADP+ (R00104, EC 2.7.1.23). Catalysed by NAD+ kinase: BAY61_21250.
NAD+ => Nicotinamide. NAD+ + Histone N6-acetyl-L-lysine + H2O <=> Nicotinamide + Histone-L-lysine + O-Acetyl-ADP-ribose + H+ (R10633, EC 2.3.1.286). Catalysed by NAD-dependent protein deacetylase/lipoamidase: BAY61_07390.
NAD+ => Nicotinamide. NAD+ + Protein N6-acetyl-L-lysine + H2O <=> Nicotinamide + Protein lysine + O-Acetyl-ADP-ribose + H+ (R10634, EC 2.3.1.286). Catalysed by NAD-dependent protein deacetylase/lipoamidase: BAY61_07390.
NAD+ <=> NADP+. NADPH + NAD+ + H+ <=> NADP+ + NADH + H+ (R13176, EC 7.1.1.1). Catalysed by proton-translocating NAD(P)+ transhydrogenase subunit alpha: BAY61_07260, BAY61_07265; proton-translocating NAD(P)+ transhydrogenase subunit beta: BAY61_07270.
Nicotinamide D-ribonucleotide => Nicotinate D-ribonucleotide. Nicotinamide D-ribonucleotide + H2O <=> Nicotinate D-ribonucleotide + Ammonia (R02322, EC 3.5.1.42). Catalysed by nicotinamide-nucleotide amidase: BAY61_10565.
Nicotinamide D-ribonucleotide => Nicotinamide-beta-riboside. Nicotinamide D-ribonucleotide + H2O <=> Nicotinamide-beta-riboside + Orthophosphate (R02323, EC 3.1.3.5). Catalysed by 5'-nucleotidase: BAY61_28005; 5'-nucleotidase / UDP-sugar diphosphatase: BAY61_26715.
Nicotinamide-beta-riboside <=> Nicotinamide. Nicotinamide-beta-riboside + Orthophosphate <=> Nicotinamide + alpha-D-Ribose 1-phosphate (R02294, EC 2.4.2.1). Catalysed by purine-nucleoside phosphorylase: BAY61_03600.

Modules complete in this genome
NAD biosynthesis, aspartate => quinolinate => NAD (M00115)
